Mesoterricola silvestris W79

Carbohydrate-active enzymes of this genome, by CAZy family (locus or protein name [GenBank protein]).
Taxonomy ID: 2927979
Lineage: cellular organisms; Bacteria; Pseudomonadati; Acidobacteriota; Holophagae; Holophagales; Holophagaceae; Mesoterricola
Glycoside Hydrolases (GH) in 30 proteins; GlycosylTransferases (GT) in 35 proteins; Carbohydrate Esterases (CE) in 2 proteins; Carbohydrate-Binding Modules (CBM) in 10 proteins

GH1
  METEAL_08610 [BDU71687.1]
GH3
  METEAL_20280 [BDU72854.1]
  METEAL_12620 [BDU72088.1]
GH13
  METEAL_11620 [BDU71988.1]
  METEAL_11560 [BDU71982.1]
  METEAL_11540 (AglA) [BDU71980.1]
  METEAL_29180 [BDU73744.1]
GH13+GHnc
  METEAL_17010 [BDU72527.1]
GH15
  METEAL_34830 [BDU74309.1]
GH16
  METEAL_10440 [BDU71870.1]
GH17
  METEAL_10510 [BDU71877.1]
GH19
  METEAL_15530 [BDU72379.1]
GH23
  METEAL_37970 [BDU74623.1]
  METEAL_40250 [BDU74851.1]
GH23+CBM50+CBM50
  METEAL_14270 [BDU72253.1]
GH30
  METEAL_10420 (SrfJ) [BDU71868.1]
GH36
  METEAL_07490 [BDU71575.1]
  METEAL_07510 [BDU71577.1]
GH36+CBM51
  METEAL_23720 [BDU73198.1]
GH38
  METEAL_32050 [BDU74031.1]
GH64
  METEAL_19160 [BDU72742.1]
GH94
  METEAL_08620 [BDU71688.1]
GH113
  METEAL_12790 [BDU72105.1]
GH144
  METEAL_08640 [BDU71690.1]
GH149
  METEAL_10520 [BDU71878.1]
GH157
  METEAL_10430 [BDU71869.1]
GH171
  METEAL_20130 [BDU72839.1]
GT2
  METEAL_24180 [BDU73244.1]
  METEAL_03450 [BDU71171.1]
  METEAL_01800 [BDU71006.1]
  METEAL_39900 [BDU74816.1]
  METEAL_01890 [BDU71015.1]
  METEAL_40010 [BDU74827.1]
  METEAL_02480 (WbyL) [BDU71074.1]
  METEAL_06330 [BDU71459.1]
  METEAL_37550 (ArnC) [BDU74581.1]
GT2+GT2
  METEAL_01950 [BDU71021.1]
GT4
  METEAL_09520 [BDU71778.1]
  METEAL_32700 [BDU74096.1]
  METEAL_03960 (WbpH) [BDU71222.1]
  METEAL_06500 (SpS) [BDU71476.1]
  METEAL_32680 [BDU74094.1]
  METEAL_09540 [BDU71780.1]
  METEAL_23050 [BDU73131.1]
  METEAL_09460 [BDU71772.1]
  METEAL_09430 [BDU71769.1]
  METEAL_03970 [BDU71223.1]
GT5
  METEAL_16960 (GlgA) [BDU72522.1]
GT9
  METEAL_41760 (Waaf_2) [BDU75002.1]
  METEAL_16940 [BDU72520.1]
  METEAL_13660 (Waaf_1) [BDU72192.1]
GT19
  METEAL_03310 (LpxB) [BDU71157.1]
GT28
  METEAL_16220 (MurG) [BDU72448.1]
GT30
  METEAL_35950 [BDU74421.1]
GT32
  METEAL_01960 (fragment) [BDU71022.1]
GT35
  METEAL_16990 (fragment) [BDU72525.1]
  METEAL_11630 [BDU71989.1]
GT41
  METEAL_05250 [BDU71351.1]
GT51
  METEAL_17720 [BDU72598.1]
  METEAL_05830 (MtgA) [BDU71409.1]
  METEAL_24300 [BDU73256.1]
GTnc
  METEAL_15960 [BDU72422.1]
CE4
  METEAL_06320 [BDU71458.1]
CE11
  METEAL_09070 (LpxC) [BDU71733.1]
CBM12
  METEAL_33990 [BDU74225.1]
CBM32
  METEAL_08630 [BDU71689.1]
CBM41
  METEAL_11610 [BDU71987.1]
CBM48+GH13
  METEAL_11640 [BDU71990.1]
  METEAL_17000 (GlgB) [BDU72526.1]
CBM50
  METEAL_37280 [BDU74554.1]
  METEAL_01770 [BDU71003.1]
CBM102+CBM102+CBM102
  METEAL_10460 [BDU71872.1]